Organism: Dioscorea dumetorum
Source: MapMan bin assignment (PLAZA 5.0)

Geranyl synthase complex (1):
DDU407G0694

Farnesyl synthase (2):
DDU582G0018, DDU556G0178

Synthase (3):
DDU407G0694, DDU273G0361, DDU801G0173

MapMan bin: Secondary metabolism > terpenoids > isoprenyl diphosphate biosynthesis
Identifier: 9.1.3
Parent bin: Secondary metabolism > terpenoids
Child terms with annotated genes: Secondary metabolism > terpenoids > isoprenyl diphosphate biosynthesis > geranyl diphosphate synthase complex (1); Secondary metabolism > terpenoids > isoprenyl diphosphate biosynthesis > farnesyl diphosphate synthase (2); Secondary metabolism > terpenoids > isoprenyl diphosphate biosynthesis > isoprenyl diphosphate synthase (IDS) (3)
